# Fatty acid degradation - Mycolicibacterium gilvum PYR-GCK
KEGG pathway mgi00071
Organism: Mycolicibacterium gilvum PYR-GCK (Prokaryotes > Bacteria > Actinomycetota > Mycolicibacterium)
Projected from a reference pathway through KEGG orthologs, so not all of it need apply to this organism.
Class: Metabolism > Lipid metabolism

[beta-Oxidation (module M00087, complete in this genome)]
Step 1: Palmitoyl-CoA => trans-Hexadec-2-enoyl-CoA. Palmitoyl-CoA + FAD <=> trans-Hexadec-2-enoyl-CoA + FADH2 (R01279, EC 1.3.3.6, 1.3.8.7, 1.3.8.8). Catalysed by acyl-CoA oxidase: Mflv_2726; acyl-CoA dehydrogenase: Mflv_0398, Mflv_0734, Mflv_1095, Mflv_1884, Mflv_2442, Mflv_2446, Mflv_2451, Mflv_3829, Mflv_4456, Mflv_4468, Mflv_4558, Mflv_4612, Mflv_5167; long-chain-acyl-CoA dehydrogenase: Mflv_2118, Mflv_4601.
Step 2: trans-Hexadec-2-enoyl-CoA <=> (S)-3-Hydroxyhexadecanoyl-CoA. (S)-3-Hydroxyhexadecanoyl-CoA <=> trans-Hexadec-2-enoyl-CoA + H2O (R04738, EC 4.2.1.17). Catalysed by enoyl-CoA hydratase: Mflv_2036, Mflv_2557, Mflv_3669, Mflv_4270; 3-hydroxyacyl-CoA dehydrogenase / enoyl-CoA hydratase / 3-hydroxybutyryl-CoA epimerase: Mflv_1692.
Step 3: (S)-3-Hydroxyhexadecanoyl-CoA <=> 3-Oxopalmitoyl-CoA. (S)-3-Hydroxyhexadecanoyl-CoA + NAD+ <=> 3-Oxopalmitoyl-CoA + NADH + H+ (R04737, EC 1.1.1.35). Catalysed by 3-hydroxyacyl-CoA dehydrogenase / enoyl-CoA hydratase / 3-hydroxybutyryl-CoA epimerase: Mflv_1692.
Step 4: 3-Oxopalmitoyl-CoA <=> Tetradecanoyl-CoA + Acetyl-CoA. Tetradecanoyl-CoA + Acetyl-CoA <=> CoA + 3-Oxopalmitoyl-CoA (R03991, EC 2.3.1.16). Catalysed by acetyl-CoA acyltransferase: Mflv_4356, Mflv_1484, Mflv_1507, Mflv_2025, Mflv_2116, Mflv_2445, Mflv_3782.
Step 5: Tetradecanoyl-CoA => trans-Tetradec-2-enoyl-CoA. Tetradecanoyl-CoA + FAD <=> trans-Tetradec-2-enoyl-CoA + FADH2 (R03990, EC 1.3.3.6, 1.3.8.7, 1.3.8.8). Catalysed by acyl-CoA oxidase: Mflv_2726; acyl-CoA dehydrogenase: Mflv_0398, Mflv_0734, Mflv_1095, Mflv_1884, Mflv_2442, Mflv_2446, Mflv_2451, Mflv_3829, Mflv_4456, Mflv_4468, Mflv_4558, Mflv_4612, Mflv_5167; long-chain-acyl-CoA dehydrogenase: Mflv_2118, Mflv_4601.
Step 6: trans-Tetradec-2-enoyl-CoA <=> (S)-3-Hydroxytetradecanoyl-CoA. (S)-3-Hydroxytetradecanoyl-CoA <=> trans-Tetradec-2-enoyl-CoA + H2O (R04740, EC 4.2.1.17). Catalysed by enoyl-CoA hydratase: Mflv_2036, Mflv_2557, Mflv_3669, Mflv_4270; 3-hydroxyacyl-CoA dehydrogenase / enoyl-CoA hydratase / 3-hydroxybutyryl-CoA epimerase: Mflv_1692.
Step 7: (S)-3-Hydroxytetradecanoyl-CoA <=> 3-Oxotetradecanoyl-CoA. (S)-3-Hydroxytetradecanoyl-CoA + NAD+ <=> 3-Oxotetradecanoyl-CoA + NADH (R04739, EC 1.1.1.35). Catalysed by 3-hydroxyacyl-CoA dehydrogenase / enoyl-CoA hydratase / 3-hydroxybutyryl-CoA epimerase: Mflv_1692.
Step 8: 3-Oxotetradecanoyl-CoA <=> Lauroyl-CoA + Acetyl-CoA. Lauroyl-CoA + Acetyl-CoA <=> CoA + 3-Oxotetradecanoyl-CoA (R03858, EC 2.3.1.16). Catalysed by acetyl-CoA acyltransferase: Mflv_4356, Mflv_1484, Mflv_1507, Mflv_2025, Mflv_2116, Mflv_2445, Mflv_3782.
Step 9: Lauroyl-CoA => 2-trans-Dodecenoyl-CoA. Lauroyl-CoA + FAD <=> 2-trans-Dodecenoyl-CoA + FADH2 (R03857, EC 1.3.3.6, 1.3.8.7, 1.3.8.8). Catalysed by acyl-CoA oxidase: Mflv_2726; acyl-CoA dehydrogenase: Mflv_0398, Mflv_0734, Mflv_1095, Mflv_1884, Mflv_2442, Mflv_2446, Mflv_2451, Mflv_3829, Mflv_4456, Mflv_4468, Mflv_4558, Mflv_4612, Mflv_5167; long-chain-acyl-CoA dehydrogenase: Mflv_2118, Mflv_4601.
Step 10: 2-trans-Dodecenoyl-CoA <=> (S)-3-Hydroxydodecanoyl-CoA. (S)-3-Hydroxydodecanoyl-CoA <=> 2-trans-Dodecenoyl-CoA + H2O (R04170, EC 4.2.1.17). Catalysed by enoyl-CoA hydratase: Mflv_2036, Mflv_2557, Mflv_3669, Mflv_4270; 3-hydroxyacyl-CoA dehydrogenase / enoyl-CoA hydratase / 3-hydroxybutyryl-CoA epimerase: Mflv_1692.
Step 11: (S)-3-Hydroxydodecanoyl-CoA <=> 3-Oxododecanoyl-CoA. (S)-3-Hydroxydodecanoyl-CoA + NAD+ <=> 3-Oxododecanoyl-CoA + NADH + H+ (R04741, EC 1.1.1.35). Catalysed by 3-hydroxyacyl-CoA dehydrogenase / enoyl-CoA hydratase / 3-hydroxybutyryl-CoA epimerase: Mflv_1692.
Step 12: 3-Oxododecanoyl-CoA <=> Decanoyl-CoA + Acetyl-CoA. Decanoyl-CoA + Acetyl-CoA <=> CoA + 3-Oxododecanoyl-CoA (R04742, EC 2.3.1.16). Catalysed by acetyl-CoA acyltransferase: Mflv_4356, Mflv_1484, Mflv_1507, Mflv_2025, Mflv_2116, Mflv_2445, Mflv_3782.
Step 13: Decanoyl-CoA => trans-Dec-2-enoyl-CoA. Decanoyl-CoA + FAD <=> trans-Dec-2-enoyl-CoA + FADH2 (R04754, EC 1.3.3.6, 1.3.8.7, 1.3.8.8). Catalysed by acyl-CoA oxidase: Mflv_2726; acyl-CoA dehydrogenase: Mflv_0398, Mflv_0734, Mflv_1095, Mflv_1884, Mflv_2442, Mflv_2446, Mflv_2451, Mflv_3829, Mflv_4456, Mflv_4468, Mflv_4558, Mflv_4612, Mflv_5167; long-chain-acyl-CoA dehydrogenase: Mflv_2118, Mflv_4601.
Step 14: trans-Dec-2-enoyl-CoA <=> (S)-Hydroxydecanoyl-CoA. (S)-Hydroxydecanoyl-CoA <=> trans-Dec-2-enoyl-CoA + H2O (R04744, EC 4.2.1.17). Catalysed by enoyl-CoA hydratase: Mflv_2036, Mflv_2557, Mflv_3669, Mflv_4270; 3-hydroxyacyl-CoA dehydrogenase / enoyl-CoA hydratase / 3-hydroxybutyryl-CoA epimerase: Mflv_1692.
Step 15: (S)-Hydroxydecanoyl-CoA <=> 3-Oxodecanoyl-CoA. Reaction R04743. No gene is listed for this step.
Step 16: 3-Oxodecanoyl-CoA <=> Octanoyl-CoA + Acetyl-CoA. Octanoyl-CoA + Acetyl-CoA <=> CoA + 3-Oxodecanoyl-CoA (R03778, EC 2.3.1.16). Catalysed by acetyl-CoA acyltransferase: Mflv_4356, Mflv_1484, Mflv_1507, Mflv_2025, Mflv_2116, Mflv_2445, Mflv_3782.
Step 17: Octanoyl-CoA => trans-Oct-2-enoyl-CoA. Octanoyl-CoA + FAD <=> trans-Oct-2-enoyl-CoA + FADH2 (R03777, EC 1.3.3.6, 1.3.8.7, 1.3.8.8). Catalysed by acyl-CoA oxidase: Mflv_2726; acyl-CoA dehydrogenase: Mflv_0398, Mflv_0734, Mflv_1095, Mflv_1884, Mflv_2442, Mflv_2446, Mflv_2451, Mflv_3829, Mflv_4456, Mflv_4468, Mflv_4558, Mflv_4612, Mflv_5167; long-chain-acyl-CoA dehydrogenase: Mflv_2118, Mflv_4601.
Step 18: trans-Oct-2-enoyl-CoA <=> (S)-3-Hydroxyoctanoyl-CoA. (S)-3-Hydroxyoctanoyl-CoA <=> trans-Oct-2-enoyl-CoA + H2O (R04746, EC 4.2.1.17). Catalysed by enoyl-CoA hydratase: Mflv_2036, Mflv_2557, Mflv_3669, Mflv_4270; 3-hydroxyacyl-CoA dehydrogenase / enoyl-CoA hydratase / 3-hydroxybutyryl-CoA epimerase: Mflv_1692.
Step 19: (S)-3-Hydroxyoctanoyl-CoA <=> 3-Oxooctanoyl-CoA. (S)-3-Hydroxyoctanoyl-CoA + NAD+ <=> 3-Oxooctanoyl-CoA + NADH + H+ (R04745, EC 1.1.1.35). Catalysed by 3-hydroxyacyl-CoA dehydrogenase / enoyl-CoA hydratase / 3-hydroxybutyryl-CoA epimerase: Mflv_1692.
Step 20: 3-Oxooctanoyl-CoA <=> Hexanoyl-CoA + Acetyl-CoA. Hexanoyl-CoA + Acetyl-CoA <=> CoA + 3-Oxooctanoyl-CoA (R04747, EC 2.3.1.16). Catalysed by acetyl-CoA acyltransferase: Mflv_4356, Mflv_1484, Mflv_1507, Mflv_2025, Mflv_2116, Mflv_2445, Mflv_3782.
Step 21: Hexanoyl-CoA => trans-Hex-2-enoyl-CoA. Hexanoyl-CoA + FAD <=> trans-Hex-2-enoyl-CoA + FADH2 (R04751, EC 1.3.3.6, 1.3.8.7, 1.3.8.8). Catalysed by acyl-CoA oxidase: Mflv_2726; acyl-CoA dehydrogenase: Mflv_0398, Mflv_0734, Mflv_1095, Mflv_1884, Mflv_2442, Mflv_2446, Mflv_2451, Mflv_3829, Mflv_4456, Mflv_4468, Mflv_4558, Mflv_4612, Mflv_5167; long-chain-acyl-CoA dehydrogenase: Mflv_2118, Mflv_4601.
Step 22: trans-Hex-2-enoyl-CoA <=> (S)-Hydroxyhexanoyl-CoA. (S)-Hydroxyhexanoyl-CoA <=> trans-Hex-2-enoyl-CoA + H2O (R04749, EC 4.2.1.17). Catalysed by enoyl-CoA hydratase: Mflv_2036, Mflv_2557, Mflv_3669, Mflv_4270; 3-hydroxyacyl-CoA dehydrogenase / enoyl-CoA hydratase / 3-hydroxybutyryl-CoA epimerase: Mflv_1692.
Step 23: (S)-Hydroxyhexanoyl-CoA <=> 3-Oxohexanoyl-CoA. (S)-Hydroxyhexanoyl-CoA + NAD+ <=> 3-Oxohexanoyl-CoA + NADH + H+ (R04748, EC 1.1.1.35). Catalysed by 3-hydroxyacyl-CoA dehydrogenase / enoyl-CoA hydratase / 3-hydroxybutyryl-CoA epimerase: Mflv_1692.
Step 24: 3-Oxohexanoyl-CoA <=> Butanoyl-CoA + Acetyl-CoA. Acetyl-CoA + Butanoyl-CoA <=> CoA + 3-Oxohexanoyl-CoA (R01177, EC 2.3.1.16, 2.3.1.9). Catalysed by acetyl-CoA C-acetyltransferase: Mflv_0411, Mflv_1347, Mflv_1536, Mflv_1691, Mflv_1808, Mflv_1869, Mflv_2040, Mflv_2340, Mflv_2505, Mflv_3340, Mflv_4356, Mflv_4368, Mflv_4625, Mflv_1484, Mflv_1507; acetyl-CoA acyltransferase: Mflv_4356, Mflv_1484, Mflv_1507, Mflv_2025, Mflv_2116, Mflv_2445, Mflv_3782.
Step 25: Butanoyl-CoA => Crotonoyl-CoA. Butanoyl-CoA + FAD <=> FADH2 + Crotonoyl-CoA (R01175, EC 1.3.3.6, 1.3.8.7). Catalysed by acyl-CoA oxidase: Mflv_2726; acyl-CoA dehydrogenase: Mflv_0398, Mflv_0734, Mflv_1095, Mflv_1884, Mflv_2442, Mflv_2446, Mflv_2451, Mflv_3829, Mflv_4456, Mflv_4468, Mflv_4558, Mflv_4612, Mflv_5167.
Step 26: Crotonoyl-CoA <=> (S)-3-Hydroxybutanoyl-CoA. (S)-3-Hydroxybutanoyl-CoA <=> Crotonoyl-CoA + H2O (R03026, EC 4.2.1.17). Catalysed by enoyl-CoA hydratase: Mflv_2036, Mflv_2557, Mflv_3669, Mflv_4270; 3-hydroxyacyl-CoA dehydrogenase / enoyl-CoA hydratase / 3-hydroxybutyryl-CoA epimerase: Mflv_1692.
Step 27: (S)-3-Hydroxybutanoyl-CoA <=> Acetoacetyl-CoA. (S)-3-Hydroxybutanoyl-CoA + NAD+ <=> Acetoacetyl-CoA + NADH + H+ (R01975, EC 1.1.1.35). Catalysed by 3-hydroxyacyl-CoA dehydrogenase / enoyl-CoA hydratase / 3-hydroxybutyryl-CoA epimerase: Mflv_1692.
Step 28: Acetoacetyl-CoA <=> Acetyl-CoA. 2 Acetyl-CoA <=> CoA + Acetoacetyl-CoA (R00238, EC 2.3.1.16, 2.3.1.9). Catalysed by acetyl-CoA C-acetyltransferase: Mflv_0411, Mflv_1347, Mflv_1536, Mflv_1691, Mflv_1808, Mflv_1869, Mflv_2040, Mflv_2340, Mflv_2505, Mflv_3340, Mflv_4356, Mflv_4368, Mflv_4625, Mflv_1484, Mflv_1507; acetyl-CoA acyltransferase: Mflv_4356, Mflv_1484, Mflv_1507, Mflv_2025, Mflv_2116, Mflv_2445, Mflv_3782.

[Further reactions]
  Hexadecanoic acid <=> Palmitoyl-CoA. ATP + Hexadecanoic acid + CoA <=> AMP + Palmitoyl-CoA + Diphosphate (R01280, EC 6.2.1.3). Catalysed by long-chain-fatty-acid---CoA ligase: Mflv_0027, Mflv_1694, Mflv_2392, Mflv_2962.
  (S)-3-Hydroxybutanoyl-CoA <=> (R)-3-Hydroxybutanoyl-CoA (R03276, EC 5.1.2.3). Catalysed by 3-hydroxyacyl-CoA dehydrogenase / enoyl-CoA hydratase / 3-hydroxybutyryl-CoA epimerase: Mflv_1692.
  Acyl-carrier protein + Long-chain fatty acid <=> Long-chain acyl-[acyl-carrier protein]. ATP + Long-chain fatty acid + Acyl-carrier protein <=> AMP + Diphosphate + Long-chain acyl-[acyl-carrier protein] (R01406, EC 6.2.1.20). Catalysed by long-chain-fatty-acid--[acyl-carrier-protein] ligase: Mflv_4411.
  Glutaryl-CoA => Crotonoyl-CoA. Glutaryl-CoA + FAD <=> FADH2 + Crotonoyl-CoA + CO2 (R02487, EC 1.3.8.6). Catalysed by glutaryl-CoA dehydrogenase: Mflv_4513.
  Primary alcohol <=> Aldehyde. Primary alcohol + NAD+ <=> Aldehyde + NADH + H+ (R00623, EC 1.1.1.1). Catalysed by S-(hydroxymethyl)glutathione dehydrogenase / alcohol dehydrogenase: Mflv_1593; alcohol dehydrogenase, propanol-preferring: Mflv_3343, Mflv_4951.
  Aldehyde <=> Fatty acid. Aldehyde + NAD+ + H2O <=> Fatty acid + NADH + H+ (R00631, EC 1.2.1.3). Catalysed by aldehyde dehydrogenase (NAD+): Mflv_0428, Mflv_0742, Mflv_1600, Mflv_1797, Mflv_2502, Mflv_4119, Mflv_4340, Mflv_4389.
  Fatty acid => omega-Hydroxy fatty acid. Fatty acid + Oxygen + 2 Reduced rubredoxin + 2 H+ <=> omega-Hydroxy fatty acid + 2 Oxidized rubredoxin + H2O (R01347, EC 1.14.15.3). Catalysed by alkane 1-monooxygenase: Mflv_3369, Mflv_4721.
  Oxidized rubredoxin => Reduced rubredoxin. 2 Reduced rubredoxin + NAD+ + H+ <=> 2 Oxidized rubredoxin + NADH (R02000, EC 1.18.1.3). Catalysed by 3-phenylpropionate/trans-cinnamate dioxygenase ferredoxin reductase component: Mflv_4591, Mflv_5127.
  Reduced rubredoxin + Alkane => Primary alcohol + Oxidized rubredoxin. Alkane + 2 Reduced rubredoxin + Oxygen + 2 H+ <=> 2 Oxidized rubredoxin + Primary alcohol + H2O (R02281, EC 1.14.15.3). Catalysed by alkane 1-monooxygenase: Mflv_3369, Mflv_4721.

[Modules complete in this genome]
  beta-Oxidation, acyl-CoA synthesis (M00086)
  beta-Oxidation (M00087)
